Organism: Triticum aestivum
Source: PlantRegMap (part 1 of 2)

Genes with the motif in their promoter (2048):
TRAES3BF087300080CFD_g, EPlTAEG00000006084, Traes_4DS_86EDC8472, Traes_4BL_D22A2BABC, Traes_1BL_3E26FB4F7, EPlTAEG00000003314, EPlTAEG00000002553, EPlTAEG00000006120, TRAES3BF078500100CFD_g, TRAES3BF097300060CFD_g, Traes_5DS_07831051F1, Traes_4BS_C203755F7, TRAES3BF026100010CFD_g, Traes_6AL_67ED9DB4D, Traes_6DL_499F64524, Traes_1DL_2468BECD3, Traes_4BS_3D13A20D9, Traes_7DL_CC8F40D83, Traes_1BL_AB6212E5B, Traes_2BL_A3CF87FBF, Traes_2AS_C7D284CC1, Traes_1AL_F38AD64AE, Traes_2AS_5EBF8EF1E, EPlTAEG00000000445, Traes_5AL_94721C591,
EPlTAEG00000001661, Traes_1AL_AFECF052B, Traes_4BL_CC3E282A71, Traes_4AS_F546F6A96, Traes_2BL_CB34AACE4, Traes_2DL_F080363F8, Traes_5DL_193218298, Traes_4DS_6D718ECA2, Traes_6BL_E0B009C43, Traes_5AS_32BE850F2, Traes_4BS_DF0E51C30, Traes_5DL_49A13778E, Traes_2DS_C2EC0FB60, Traes_7BS_97E9B252A, Traes_2BL_DF9C64D981, Traes_7DS_996B0734B, Traes_2DL_78032701A, EPlTAEG00000003649, Traes_2BS_C2D2A8176, Traes_5AS_14C15F96B, Traes_4DS_082CECCB8, Traes_7DL_2DEB485C7, Traes_3B_C7D284CC14, Traes_6AL_36F501F5F, Traes_3DL_0E549AF9C,
Traes_1BS_C4B8B5DA0, Traes_7BS_33486766B, Traes_6AL_BE97161B9, Traes_4DL_05711A2B1, Traes_2AL_16DE277EA, Traes_4AL_491C00040, Traes_3DS_7D20BA4C2, TRAES3BF028700100CFD_g, Traes_4DS_06D496233, Traes_4AL_E44C6DAD41, Traes_4DL_51CE2632E, Traes_1BL_CB2F6F1F6, Traes_3DS_392A98DC6, Traes_1DL_8CA4F17C9, Traes_1AS_C8406F3D5, Traes_2DL_568463EE3, Traes_7BS_7C0E94DFE, Traes_5BL_6E7A255A7, EPlTAEG00000000410, Traes_1DL_787518A47, TRAES3BF104500010CFD_g, TRAES3BF033900010CFD_g, Traes_3DL_30C4D36A5, Traes_5BS_69B7E10DB, Traes_7DL_C12607A37,
Traes_2BS_2C594923E, TRAES3BF061500120CFD_g, Traes_7DL_148DF93C5, Traes_2AL_C2F7A0744, Traes_2AS_D5F009CD6, TRAES3BF019000190CFD_g, Traes_3DL_D00564E55, Traes_5DS_DFDEDB7C0, Traes_4BS_02DD61E38, Traes_5BL_77F9DBF02, Traes_4DS_0EB6F6C41, Traes_2DS_DAF95E65D, Traes_7BL_930A901F7, Traes_7BS_BB68C9657, Traes_5AS_1271683B5, TRAES3BF084900090CFD_g, Traes_3DS_5738B0EDE, Traes_2DL_DEC20E38B, EPlTAEG00000002376, Traes_6BS_C6A824E68, TRAES3BF016700010CFD_TG, Traes_2DS_C2E9D89CF, EPlTAEG00000006355, Traes_4BL_F49830790, Traes_6DL_CE987E811,
Traes_1BS_58B4D7271, Traes_4AS_7C52D77B2, Traes_7DS_0F8FB5991, Traes_3AL_20144CE84, Traes_7DS_B8190EE77, Traes_6BS_E3FC7BD62, Traes_6BL_C43DAC7D2, EPlTAEG00000001896, Traes_3DL_02CFB27EB, Traes_4AL_CC13A0D22, EPlTAEG00000010121, Traes_4AS_6A57D15D9, Traes_1BS_D5F7B2585, EPlTAEG00000000300, Traes_6BS_B8C4D12FB, Traes_5DL_643C4524A, EPlTAEG00000002901, Traes_7DL_67EAA72F1, Traes_7AL_DF4C76175, Traes_4DL_E0F6E2EFA, Traes_1AL_264041050, Traes_4BS_41CE5FA93, Traes_4DL_5996F830E, Traes_5DL_CC2853B55, Traes_3DL_EDC22DA96,
Traes_2BL_2ABDF1A38, TRAES3BF001000010CFD_g, Traes_5DS_D83DEA9B0, Traes_1DS_7F5943333, Traes_4BL_45838A7CB, Traes_3AL_F677D88DF, Traes_5DL_947904CC3, Traes_7DL_98846F89F1, Traes_5DL_F2717FCF7, Traes_6DS_F17781189, Traes_3DL_3FDB734ED, Traes_7BL_C256B2049, Traes_7BS_1AADA3F27, Traes_6AS_02B9722F3, Traes_4AL_DACD935B2, Traes_1BS_7ACA1C5B7, EPlTAEG00000008643, Traes_1DL_68654992D, Traes_7AL_2D85286A1, EPlTAEG00000002311, Traes_5BL_957667409, Traes_4DL_C2412B1EC, Traes_3DS_D60F7F5D9, Traes_7BL_3ED49605B, Traes_4DL_2140524BD,
Traes_1BL_356AA0A40, Traes_1BL_31105367B, Traes_2AL_16AEBAEB5, EPlTAEG00000005074, Traes_1BL_8717E9B52, TRAES3BF036000180CFD_g, Traes_2DL_A7033A42C, Traes_2AL_E10B86F11, Traes_1AL_9D6B86169, Traes_5BS_9E8C8FAB0, EPlTAEG00000004057, Traes_4AS_FA04716B5, Traes_2AL_B418D6172, Traes_6AS_10B010E36, Traes_6DL_10077D5F6, Traes_3AS_E41709CC0, Traes_2BL_85B3DD81F, Traes_4BL_4628B00BD, Traes_2DS_127E25063, Traes_1BS_02553343F, Traes_5BL_6AE018DAB, Traes_3AL_920EE2E2F, EPlTAEG00000006659, Traes_4AL_E313A5FC5, Traes_4DL_59D5A8BCA,
EPlTAEG00000001722, EPlTAEG00000001806, Traes_2BS_3F5D16C1B, TRAES3BF094100040CFD_g, Traes_3DS_7A14972E1, Traes_7BL_998EC9F74, Traes_2DS_79BAC8C75, Traes_2DL_2BA772DB5, EPlTAEG00000003655, Traes_1BS_35EFFEAFF, Traes_7DS_585B87D37, Traes_6BS_EFC8BA9EA, TRAES3BF004600040CFD_g, Traes_7DL_702672926, Traes_5AS_178DFC4E3, Traes_6AL_CBD839AC1, Traes_2BS_CA5B9E87E, Traes_2DS_C7D284CC1, Traes_1BL_9A1A32022, Traes_7AS_CFE4AA5A6, Traes_4BS_F9FAB29F0, Traes_1BL_386D449D4, Traes_6DL_BA6F2BE81, EPlTAEG00000004694, TRAES3BF075200070CFD_g,
Traes_4AS_326265729, Traes_6BL_214CA3A04, EPlTAEG00000004994, Traes_6BS_9FCF7547E, Traes_1DL_F1728EAAB, Traes_2AL_BB802B9BE, Traes_7AS_0EC96C810, TRAES3BF113400060CFD_g, Traes_1BL_5AEE95D4C, Traes_2BS_6859C24E5, EPlTAEG00000001824, Traes_3DL_D499F5E2E, EPlTAEG00000002176, Traes_5BS_0124BE045, Traes_4BL_7A4EF2ADE, TRAES3BF130100040CFD_g, Traes_1BS_9516CCD35, Traes_1AL_E3AB3A73C, Traes_2BS_EDD7B86A3, Traes_2DS_C01ADBB61, Traes_4AS_271282074, EPlTAEG00000003188, Traes_4BS_17B59D7B7, Traes_2BL_794F8A7AF, Traes_5BS_6BCB20F5D,
Traes_2BL_DB7F83A6A, Traes_7BL_830B7A8CA, Traes_5BL_F112FA40E, Traes_3B_275DFA2FB, Traes_4AS_D601C6E01, Traes_5AS_79310416D, Traes_5AS_6A1575AC3, Traes_2AL_22B98E5D5, Traes_4BL_BD7FC8F95, Traes_5BL_8965F0A35, Traes_6BS_833C847B7, Traes_5BL_A62B07C99, Traes_6BL_C041F6565, Traes_7DL_4D88ACAAE, Traes_6BS_7795E42DB, EPlTAEG00000007444, EPlTAEG00000000246, EPlTAEG00000002191, Traes_3DL_42D951A61, Traes_7DL_E5423261A1, Traes_2BL_C5A6B3291, Traes_5BS_9BD712292, Traes_2BS_A453E0886, Traes_5AL_6D9971FC5, Traes_5BL_63BDB3652,
EPlTAEG00000003306, Traes_6DS_2A2F4ED98, Traes_6BL_5A2DB8F78, EPlTAEG00000008140, Traes_2BL_7DD475D5B1, Traes_4BL_AF74BC98E, Traes_7DL_C0E245B1B, Traes_2AL_9AB6D3912, EPlTAEG00000003779, Traes_4AL_6EB40692B, Traes_5DL_9880F89B4, Traes_6AS_9AEF3F2281, Traes_3B_9A7C17A05, Traes_2DL_C1D7C8F5E, Traes_6BS_9C3CCC2C1, Traes_2AL_7FC1E9B35, Traes_3AL_CBC65A1FA, Traes_4BL_CB05BD515, EPlTAEG00000004283, Traes_6DS_C59479AB5, EPlTAEG00000004326, Traes_3AL_09E79F8E9, TRAES3BF067800160CFD_g, Traes_7DL_0C947064D, Traes_1BS_FBCD9C4B1,
Traes_2BS_7BEE046C4, TRAES3BF117100140CFD_g, Traes_2DL_3E4556DE9, Traes_1AS_F84D7A1D5, Traes_7AS_3576C41E2, Traes_5AL_91132361F, Traes_5DS_36B803B13, Traes_1DL_8E26AE279, TRAES3BF030100110CFD_g, Traes_5BL_D45BBFEBC, TRAES3BF064800090CFD_g, Traes_1AL_A80C25B62, Traes_4BL_70308D47F, Traes_5AS_0E0328316, EPlTAEG00000009117, Traes_4DL_7EAA6E87F, Traes_5BL_06DB85856, Traes_5AL_60A7FE926, Traes_1DL_2BE22420C1, Traes_2AS_7EF06A8D1, TRAES3BF084700050CFD_g, Traes_6DS_0B9C3798F, TRAES3BF010400020CFD_g, Traes_5BL_4D20885CA, Traes_2DS_306726BB7,
EPlTAEG00000003973, Traes_6AS_80D939E7C, TRAES3BF093200200CFD_g, Traes_3B_C7D284CC13, EPlTAEG00000004714, Traes_5AS_92A2909AB, Traes_2BS_E89B83A0B, Traes_2DL_3209AE71C, Traes_5BL_95A62AF56, Traes_4AL_65EC7670C, Traes_4AL_E44C6DAD4, Traes_1AS_E96564FA9, Traes_2BL_71F3D7E0E, Traes_6DL_5FAE320A9, Traes_1BS_FDD0F86AE, Traes_7DL_42297E204, Traes_4AL_495BDF779, Traes_6AL_795BA7DAC, Traes_7BS_B6E41024D, Traes_5DS_A19E1C7D3, TRAES3BF168600100CFD_g, Traes_7AS_C10656243, Traes_2AS_49A317921, Traes_1DL_FA6F66659, Traes_7DL_9D35BA5B4,
Traes_2DL_5DD9F0599, EPlTAEG00000005647, EPlTAEG00000007089, Traes_6BL_7C79272801, TRAES3BF115400030CFD_g, Traes_1DL_E6F139376, Traes_6AL_66B24F155, Traes_3DL_51DED0ECD, Traes_1BL_565A56AF81, Traes_6AS_730ED4A10, Traes_6DL_2305F4E96, Traes_4BL_45EEA5E2E, Traes_3AL_EFE75B810, Traes_5AL_C7D284CC1, Traes_7BS_D301B023E, Traes_4AS_80A9FCCF4, Traes_2AS_855B13EDC, Traes_2BL_4EA417A3A, Traes_3DS_4EDC067FB, Traes_3AS_51E74718B, Traes_3AS_999829C22, Traes_7BS_318DF81D0, Traes_1DL_DDADBEE8A, EPlTAEG00000010090, Traes_7DL_9747B5521,
Traes_5BS_39A2A2651, Traes_1DS_8C0C4C146, Traes_2BL_31D360F79, Traes_2DS_86FDBD81F, Traes_6DL_FF4C8C4AB, Traes_5AL_562C551A5, Traes_6AL_988B943A0, Traes_2AL_58302C706, Traes_2AL_45CD0A0C4, Traes_4BS_C50CA2B4C, Traes_3AS_5587F2F9F, Traes_6BS_8FBE467E5, Traes_2DL_0E3B6D54B, Traes_5AL_2570FD4B71, Traes_1AL_8B853DDCD, Traes_4DS_08BEA1CD61, Traes_5BL_0073D0550, Traes_3AL_C7D284CC11, Traes_3DL_2F6E2A1EA, Traes_6AS_999DF6AE7, Traes_6BL_E7E14C446, TRAES3BF091400100CFD_g, Traes_5BS_9E62F6722, Traes_4AL_22CE41C6F, EPlTAEG00000006957,
Traes_4BS_1D85ABB56, Traes_1BS_649624FE9, Traes_2BS_19E353755, Traes_3DS_4688D9091, Traes_2AS_E457DA21E, Traes_1BS_39EF0CA3F, Traes_4DS_9119C4A15, Traes_5DL_192FD9C3C, Traes_2BS_0167D6C3E, Traes_2DL_24C4F8A11, Traes_5BL_159685EF1, Traes_1AS_A8D563B4D, EPlTAEG00000002747, Traes_3DL_57C9F8BCB, Traes_4AL_0443FBE18, Traes_6AL_EB83CBF47, Traes_5DL_85A376F73, Traes_4BS_78A2FF067, Traes_2BL_94A7E8DF41, TRAES3BF062200030CFD_g, Traes_7DS_D1BFC3114, Traes_2BL_0CE3CCA55, Traes_2AL_63B2E5BC2, Traes_7BL_AA09E3DB9, Traes_4AL_A968ABA88,
Traes_4AL_A0565AC4C, Traes_6AS_6F89CC969, Traes_1DL_2FC3C0384, Traes_4BL_78E3DC422, TRAES3BF085100010CFD_g, Traes_4AS_B1C8CC7AD, Traes_1DL_5E32DA68D1, Traes_2DS_62C233677, Traes_4DS_DE6A13659, EPlTAEG00000006915, Traes_2DL_39B7D31D4, Traes_1AL_91AA77622, Traes_1AL_1DF69D6C6, Traes_6DL_36D299D44, Traes_2DS_12375631D, Traes_1AS_C8A8A4118, TRAES3BF068000010CFD_g, Traes_3DL_BC7A7E056, Traes_3DL_266169C52, Traes_6AL_27BE676B0, Traes_2BS_C7D284CC1, EPlTAEG00000001948, Traes_7DL_939815ECB, Traes_1BL_9B9351344, Traes_7BL_8719DBFE4,
Traes_4BL_3DEB2B17A, Traes_4AL_AB376EAC5, Traes_2DL_7406D0784, Traes_2BL_8966330D2, Traes_3DL_345C2A3A8, Traes_7AS_4398BCC4D, Traes_5DL_318AFB6A2, Traes_2AS_67817FEBC, EPlTAEG00000000267, Traes_3DS_EF95AAE58, Traes_1AS_55FCEF739, Traes_5BL_70A38340E, Traes_4DL_1F7981855, Traes_7DS_D9624270A, TRAES3BF127900010CFD_g, TRAES3BF003900010CFD_g, Traes_2BS_36C1C73A6, Traes_4AL_ECE6F050F, EPlTAEG00000004700, Traes_4DS_D5E1280B8, Traes_2AS_65C67CC75, Traes_2BL_B0DA0AF08, Traes_6BL_07FCFDD8D, TRAES3BF044100050CFD_g, Traes_2BL_E58521BDF,
Traes_6DS_9B4A151ED, Traes_1AL_07ADD1FD1, Traes_6DL_24CA389BD, Traes_3AL_023E03D6F, Traes_6DL_0B24CBA77, Traes_4DS_78F9B29E0, Traes_1DL_DA3717D9B, Traes_5DS_6B29870B3, TRAES3BF082100100CFD_g, Traes_3B_38DF1C47D, Traes_4AS_61E4A741D, Traes_7AS_91BAEC4B11, Traes_2BL_3CCE6F0A1, Traes_4DS_AFE4F1440, EPlTAEG00000005636, Traes_4AL_10918EDAD, Traes_2AS_E6EB3AD7D, Traes_2BS_7D849FE11, EPlTAEG00000008127, EPlTAEG00000007885, Traes_2DL_9F6EE46B3, Traes_7DS_163CB79F2, Traes_4AL_9B60B9843, EPlTAEG00000009012, Traes_4BS_DB47471FB,
Traes_5AL_8E706641D, Traes_5DL_7A47AEC12, Traes_6DL_1FD00AF99, EPlTAEG00000005719, Traes_6BL_0991C0FA9, Traes_2AL_D2CC35E59, TRAES3BF116200380CFD_g, Traes_6BS_158DD8F4D, Traes_2DS_A12C5002D, Traes_1DS_F1A1BFDA2, Traes_1BS_C7D284CC1, Traes_1DS_366988061, Traes_7DL_51F34B5E8, Traes_3B_7C9D3DFDC, Traes_4BL_6B8E3A2C4, EPlTAEG00000007043, Traes_4DS_8D5B431C7, Traes_4BL_73C7B8662, Traes_4BS_6A4AC84DB, Traes_2AS_33237B30C, Traes_7AL_9C0D00E4A, EPlTAEG00000007529, Traes_2DL_901B4235F, Traes_7DL_0D9D56EC9, Traes_3DL_263EFE53A,
Traes_1AL_2F26F5C45, Traes_6BL_17943A242, Traes_7BS_AB98E8571, Traes_2DL_5F2DC4CF8, Traes_4AL_9056DB0D1, Traes_6BL_71992735B, EPlTAEG00000006604, Traes_7BL_B22086172, Traes_3AS_9594B1341, Traes_6DL_71C7D368A, Traes_4AL_7EF06A8D1, Traes_3DL_F309133641, Traes_4BS_4D68DF20E, Traes_5BL_914F9D378, Traes_2AS_BAD28E539, Traes_2DL_2ADDA0563, Traes_2AL_E5FE0C513, Traes_5BS_EB9178D55, Traes_5DL_ACE40E8ED, Traes_2DS_7C540F6B2, TRAES3BF057900070CFD_g, Traes_5BL_69B7E10DB, Traes_1AL_A66077D07, Traes_1AS_868CEA71B, Traes_4AL_824C5E0F6,
EPlTAEG00000005764, Traes_1DS_351B92030, Traes_6AS_4076F2331, Traes_1BS_7EF06A8D1, Traes_4BL_7CB91C0F4, Traes_5BL_C0CF6A069, TRAES3BF067800040CFD_g, Traes_4DL_7EAA6E87F1, Traes_3B_C7D284CC12, Traes_6DS_910786AEE, Traes_1DL_9453AB0D9, EPlTAEG00000001144, Traes_1DS_96F52C018, Traes_7DL_9A558BB33, Traes_6AL_6C41FBE28, Traes_2BL_88BBF0441, Traes_3DS_CC3D0214A, Traes_2AS_BE8D336DB, Traes_6BS_4B561CD21, Traes_3AL_4EF33A2B8, Traes_5BL_F8DD28285, Traes_3DS_E3A5E0838, Traes_7DL_054ECBD76, TRAES3BF045700030CFD_g, Traes_3DS_E74AB32B7,
Traes_5BL_5391EC4A0, Traes_1DL_DBEF80D56, Traes_2AL_779593991, Traes_4AS_5EEEFCF63, EPlTAEG00000006201, EPlTAEG00000004602, Traes_5DL_18AEB1016, Traes_4BS_372D2CDBD, Traes_2DS_41C264174, Traes_1BS_C47E474E3, Traes_2BL_2EEE6AEC4, EPlTAEG00000004733, Traes_2DS_18F0E5AD3, Traes_5BL_74102FAB5, Traes_7AL_10F9FB042, Traes_1BS_93E9C2060, Traes_1AL_A33272A161, Traes_5DL_449478BCB, EPlTAEG00000007403, TRAES3BF177500110CFD_g, Traes_6DL_EB6020454, Traes_6DS_50E3FFB5B, EPlTAEG00000005551, Traes_3AS_6DA07CB6A, Traes_4BL_A4D02EDD8,
Traes_2AL_3661130D61, Traes_4DS_76E977C68, Traes_1AS_7D341FEF9, TRAES3BF155700090CFD_g, Traes_2BL_DA9B9D20B2, Traes_2BL_7514C1489, Traes_7AS_91BAEC4B1, Traes_2BL_7EF06A8D1, Traes_5DS_DF3755DC0, Traes_6DL_C149C3F93, Traes_2AS_E6E3B4B88, Traes_4BS_467F3D8E0, EPlTAEG00000001270, EPlTAEG00000003138, Traes_3AS_7EF06A8D1, Traes_3DS_84B2F8D21, Traes_2BL_DA9B9D20B1, Traes_2DS_DE115609C, Traes_2BS_3E1D2BCB2, Traes_4DL_4164D3F4C, Traes_7DS_93F9ED9BE, Traes_7DS_985883968, Traes_4AS_DABAE8865, Traes_7DS_F203444BF, EPlTAEG00000000098,
Traes_4AS_757B59E3D, Traes_4AL_87F6E077F, Traes_7BL_2DBBD7571, Traes_1DS_7DCFDE673, Traes_4AL_575E3ADD4, Traes_5DL_9F8FC9CF1, Traes_6AL_CD50194CC, Traes_2BL_FDE5A101F, Traes_3DL_19DD13245, Traes_1DL_4518A1BF6, Traes_5DL_AAF5CE637, TRAES3BF115600290CFD_g, Traes_3AL_463EC3BEB, Traes_2BS_5271059D2, TRAES3BF086500010CFD_TG, TRAES3BF054800050CFD_g, Traes_2DS_39C68EED9, Traes_5BS_8AF467B8C, Traes_2BL_A6E213603, Traes_4DL_11FFF4AF4, Traes_7BL_1FB2CB41F, TRAES3BF051600080CFD_g, Traes_4BL_C4C5A7075, Traes_4BS_E6AABDFCB, Traes_3AL_1B92246EE,
Traes_2AS_9DC904E50, Traes_4DL_1F7BBC912, Traes_7AS_76E1DE4DB, Traes_3DL_BCAF83D64, Traes_4AS_E6967DAA8, Traes_2BS_72E025BAE, TRAES3BF044200080CFD_g, TRAES3BF092000160CFD_g, Traes_4AL_3FB46969C, EPlTAEG00000002788, EPlTAEG00000005467, Traes_6BS_E1B76DB14, Traes_7BL_6C172D96D, Traes_4AL_DCE84CDD3, Traes_2BS_8BFBAE495, Traes_4DL_1ADDB5BFD, Traes_4AL_03D0B9AAA, Traes_2AS_99DB98818, EPlTAEG00000008326, Traes_2DL_8759F5993, Traes_2BL_A9BA25A5F, Traes_1BL_5C07BE2D0, Traes_6AL_F6046C3EB, EPlTAEG00000005747, Traes_4DL_ACB0AF2DA,
Traes_2AS_D457775D6, Traes_5AL_85212C2E6, Traes_2AL_90F6D6D06, Traes_5BL_C3B6190391, Traes_2DL_64B18ECA8, Traes_5DL_FA0200E13, Traes_2AL_3742E5342, Traes_2BS_74DFF2FD5, Traes_2AL_27580E224, TRAES3BF049200010CFD_g, Traes_5DS_C7D284CC1, Traes_6DL_53952652E, Traes_2BS_B8E3ECAE9, EPlTAEG00000001566, Traes_7AL_49B2EF748, Traes_1DL_2A6212947, TRAES3BF119300010CFD_TG, Traes_1AS_A8AD3BE99, Traes_7BL_5CC74AC22, Traes_2AL_3335311FF, Traes_2AL_357721C1E, Traes_1DS_E5423261A, EPlTAEG00000007123, Traes_5AL_1C2C44A68, Traes_6AS_E4353C2F7,
Traes_3DL_DC0F25CFD, Traes_4AS_C7D284CC1, EPlTAEG00000006626, Traes_5BL_35CF36A59, Traes_2AS_FEB84B3FC, EPlTAEG00000009248, Traes_5BL_28478C1D3, Traes_2BS_62E19AC5C, Traes_5AS_A977349961, Traes_1BS_B97B72C87, Traes_7AL_4762C9E19, Traes_5AL_FE6E41DC1, Traes_2AS_17EB52537, Traes_2DL_1C86A344B, Traes_5BL_261CFAA1E, Traes_4BS_3C8D8EC4C, Traes_6DS_C7D284CC1, Traes_7DS_50BD1435E, Traes_6DS_03A7F991C, Traes_4BL_22938FE65, Traes_7DS_A9BD8001C, Traes_3AL_58C2F0DF5, Traes_6DL_E5423261A1, Traes_1AL_50A92A79C, TRAES3BF110400050CFD_g,
Traes_1AS_95D6767B0, Traes_4BS_B666BAFE5, Traes_6AS_51A5D4474, Traes_2BL_C1B50C61E, TRAES3BF072400260CFD_g, EPlTAEG00000003751, Traes_2BS_00CD06118, Traes_3DS_B2D10BF15, Traes_3B_BD1F09DAC1, Traes_7DL_16ADD1513, EPlTAEG00000007140, Traes_4BL_7DFA8D59D, Traes_5DL_1B279AAB0, Traes_4AS_E2173AB1D, EPlTAEG00000005281, Traes_6DS_3B9C7B661, Traes_4DS_1554E90CB, TRAES3BF065400090CFD_g, Traes_1BS_F965BE132, Traes_2BL_68B0A4F72, Traes_6DL_9DFF7CA97, Traes_6AS_9AEF3F228, Traes_3AS_E18820916, Traes_5BL_5BA9D13CD, Traes_2BS_0E4C76A6B,
Traes_6AL_250541733, Traes_4BL_7EF06A8D1, Traes_3DL_0A3CB06F8, Traes_6AL_168121E7E, Traes_6AS_0A204AEC9, Traes_3B_C7D284CC1, EPlTAEG00000001301, Traes_3AL_7ED7916BE, Traes_6BL_D92BA0B38, Traes_1BS_B9324E371, TRAES3BF018300030CFD_g, Traes_5DL_F71758B66, TRAES3BF036500010CFD_TG, Traes_5DL_DE9A8CD90, Traes_3AL_A5617DA4D, Traes_4BL_401D6012A, Traes_7DS_05E345FE4, Traes_6DL_1F733F3F5, Traes_1BL_CCA6E16B1, Traes_2DS_06941F4A8, Traes_4DL_358391ABE1, EPlTAEG00000001238, Traes_1AL_C527C8688, Traes_3DS_E1D275C81, EPlTAEG00000005490,
TRAES3BF168200020CFD_g, Traes_5AL_59CED7202, Traes_5DL_38FB75D98, Traes_6DL_9B4BD06C9, Traes_5AL_11EF1ED8A, Traes_5BS_012B7F86A, Traes_1AL_CF6B4931E, Traes_1DS_4E5CD5170, Traes_6DL_6AEB2A3DF, Traes_5BL_5343EFE77, EPlTAEG00000006911, Traes_2DS_3F399EAFB, Traes_3DS_414F31BBF, Traes_1AL_16EECD38D, TRAES3BF020100110CFD_g, TRAES3BF168400090CFD_g, Traes_5BS_53A70822C, Traes_5DL_D9C58C735, Traes_2AS_D9B22FAE2, Traes_6DS_0D5C6C3E7, Traes_4AS_D1FD82A44, TRAES3BF116800020CFD_g, Traes_1BL_2C745BE2B, Traes_1DL_D81E7D769, Traes_1BS_B7F2073B6,
Traes_7BS_EAE5B455F, EPlTAEG00000000052, Traes_2AS_C7708DAD5, Traes_6DL_6F1BAED7F, Traes_5BL_C3B619039, Traes_2AL_2ED2B0D6C, Traes_5AL_8828F25B9, Traes_5AL_6D3435280, Traes_7DS_1C15A542C, Traes_4BS_BD48D0ADD, EPlTAEG00000002897, Traes_1BL_2342E70C5, Traes_4AS_9E4E24A67, Traes_4AL_A1931E984, Traes_3AS_C7D284CC1, EPlTAEG00000005360, Traes_2AL_50F72DD28, Traes_5DL_150839547, Traes_1AL_B23CA03E6, Traes_5DL_22AD7AFC5, Traes_7BL_A38105EC0, Traes_4AS_28AA1AD99, Traes_6DS_13C0D37E1, Traes_2DS_4925395EC, Traes_2AL_E4B30F40B,
Traes_2BL_61F1AF2FD, Traes_3AS_6777599BB, Traes_3AL_EBA9832F21, Traes_7AL_32CF2D494, Traes_2AL_4572BEF15, Traes_1DL_7868C5B58, EPlTAEG00000003993, Traes_4BS_E51D6FDDA, Traes_5DL_D3E6BE76F, Traes_1BS_8F2734114, Traes_4BL_874C6581C, Traes_5DL_F51D9101D, Traes_6BS_9190A139B, Traes_7DL_F3D033677, Traes_3DS_50E3FFB5B, TRAES3BF029400020CFD_g, EPlTAEG00000008589, Traes_1AS_143816DF1, Traes_1DS_2256905E2, Traes_7BL_602DD3682, EPlTAEG00000004050, Traes_5AL_F476C8C8E, Traes_1AL_34A811C52, Traes_6AL_AB4586D59, Traes_7BS_70A64FD98,
Traes_5DL_1035184E8, Traes_3AL_144E4E05F, Traes_2BL_2EE9E0CFD, Traes_5DL_D5836CCE6, Traes_5AL_8BF894427, EPlTAEG00000006475, Traes_4AL_C2267850C, Traes_3AL_0CBD268D3, Traes_5AL_DDDDF100A, Traes_5BS_AEE9B3A85, Traes_4BS_2159A428F, Traes_7AL_8CD3B9289, Traes_2BL_7D0A5C104, Traes_6AS_E4A70E7A5, Traes_4BS_539D761DB1, TRAES3BF087100050CFD_g, Traes_5AS_561BA8D95, Traes_5DL_E5141A6E7, TRAES3BF036700060CFD_g, Traes_5BL_7EF06A8D1, EPlTAEG00000009699, Traes_7AS_54A9DED73, Traes_4DL_8B9F13EA5, Traes_1DL_B983D84A1, Traes_2DL_8F80D8294,
Traes_3AS_36B121197, Traes_1AS_098F84A6A, Traes_2DL_AB3A10225, Traes_3AL_31E49AA0F, Traes_4DL_307D8EF47, Traes_4AL_418A24628, Traes_2AL_FE2FD75C6, Traes_4DL_22B6EA0A1, Traes_7DL_8C38F134B, Traes_7DL_B7DD81D8B, TRAES3BF020800010CFD_TG, Traes_2BL_0A67EDAC4, Traes_3DL_D5689EBBD, EPlTAEG00000009541, Traes_4DL_0B7447123, Traes_4AL_50CA3727C, Traes_2AL_CF69F83E0, Traes_2DL_3194C3E3B, Traes_2AS_99701FED8, Traes_2DS_2FB8696E3, Traes_6AL_B9E13B1AC, Traes_2AL_132E0CB21, Traes_6AS_1E6988976, TRAES3BF089300150CFD_g, TRAES3BF081300070CFD_g,
TRAES3BF035200050CFD_g, Traes_5DL_AB89107D7, Traes_1DL_949FAC802, Traes_6DL_EBDB16530, Traes_4DS_818BD92BC, TRAES3BF032000110CFD_g, Traes_1AL_0D9C3AC58, Traes_5DL_5DAC7A4CF, Traes_6AL_EAF6A08EB, Traes_2DS_83B99B326, Traes_2BL_4747EFE3F, Traes_5BL_6C0D2B9B1, Traes_4DS_DA9D690DF, Traes_7BS_5029D06BA, Traes_2AL_4BA99B20A, Traes_7DL_09D23CBAF, Traes_5DL_7735B6C19, Traes_2DL_336B68FA9, Traes_2DS_89505C191, TRAES3BF088500030CFD_g, Traes_4DL_5640A8CC5, Traes_7AL_6312C917B, TRAES3BF111600170CFD_g, Traes_5BL_52756BBE2, TRAES3BF007600070CFD_g,
Traes_3DL_D3D898EF0, Traes_6DL_97835A538, Traes_5BL_62D9B877B, EPlTAEG00000001554, Traes_5BL_B39EC36F0, Traes_3AS_9BA36ED27, Traes_5DS_CC0F3E08B, Traes_4DS_5363FAB85, TRAES3BF115600040CFD_TG, Traes_5BS_E148030C5, Traes_7DL_7E060300F, Traes_6AS_AA31AA1CF, Traes_2DL_E32F2C069, EPlTAEG00000006662, Traes_2AL_DFB829624, EPlTAEG00000007735, Traes_6AS_9E5E57B4D, Traes_5BL_EC508841D, EPlTAEG00000002430, Traes_2DL_F2399C221, Traes_1AL_6EDAE7905, Traes_7BS_A2AD63659, Traes_2AS_53250F380, Traes_7AS_690F8E137, Traes_2BL_424BDA37F,
Traes_6AL_56F93B2D7, Traes_7BS_E6B3902EF, Traes_2DS_7BE77A0F7, Traes_5DL_0716E5B9C, Traes_1BL_BB910DD0A, Traes_6DL_B8E1DF3CF, Traes_6DL_D1CD96D62, Traes_6DL_62A8C29E0, Traes_4BL_D24EDABCB, Traes_5BL_12DDAD398, Traes_2AL_C9BC5905E, Traes_7DS_0101A6D47, TRAES3BF026700090CFD_g, EPlTAEG00000000142, EPlTAEG00000003700, Traes_2AL_5A38EC35D, Traes_4AL_A5984944B, Traes_4DS_96D5E1B16, Traes_7DL_F59C3F4D2, Traes_2AL_380390558, Traes_6AS_E011BC5BB, Traes_2DL_BDECC07BD, Traes_2AL_A657C3916, Traes_5AL_89B430546, Traes_7DL_284515277,
Traes_5BL_C7D284CC1, Traes_7AS_B41914690, Traes_6BL_7600B839F, Traes_1AL_655CC891E, Traes_7AS_1F85EE3BC, EPlTAEG00000004709, Traes_1AL_DC97ACF75, Traes_1DL_2BE22420C2, Traes_6AL_358252432, Traes_1AS_EAABE75F5, TRAES3BF091100030CFD_g, EPlTAEG00000008506, TRAES3BF172000010CFD_g, Traes_6AL_7EF06A8D1, Traes_5BL_E9C760122, Traes_1AS_2DC7C06F6, Traes_7DL_976FAF094, Traes_3DL_49A183EF0, Traes_7AS_683C52408, Traes_2BS_54C8B1C0D, Traes_2BL_8CD63FE77, Traes_2DS_15F7BEA6F, Traes_5DL_664021A48, Traes_1BL_7EF06A8D1, Traes_2AS_20492984F,
Traes_4DS_C1039862B, Traes_6AS_4D5775944, EPlTAEG00000001263, TRAES3BF272100010CFD_g, Traes_1BL_D31B8E1E0, Traes_7DS_043F7ABB5, Traes_4AL_BEAC14510, Traes_5DL_552D892DE, Traes_2DS_5D1C48138, Traes_2DS_6553FB0E2, Traes_5DL_85A7A16F4, Traes_5AL_C2CD10270, Traes_7BL_BB971D610, Traes_6AL_96EEAA1AD, Traes_1BS_312E4EC6C, Traes_7BL_0CEFE3AEA, Traes_1AL_E33C6D5CE, Traes_5DS_C2F26C333, Traes_2DS_0A4ECBCC5, Traes_6DS_9505104E9, Traes_4DS_0A7E021B3, Traes_1AL_123EE6854, Traes_6DS_0077155BE, TRAES3BF053100070CFD_g, Traes_1AS_210038AAD,
Traes_7DS_64B00DC40, TRAES3BF069900010CFD_g, Traes_5AS_841ECFF18, Traes_5BL_D45CBC224, Traes_2DS_058BEB1DB, TRAES3BF091400120CFD_g, Traes_1AS_C7D284CC1, Traes_3AS_47509E56F, Traes_5BL_3FB508361, TRAES3BF056900050CFD_g, Traes_5DL_0485849B5, Traes_4DL_9FBA93015, EPlTAEG00000005201, Traes_5BS_48110DBF6, Traes_1AS_D6DB96973, EPlTAEG00000006194, TRAES3BF173900080CFD_g, Traes_4AL_4B6CDE112, Traes_2BL_287C441A9, Traes_3DS_84218E926, Traes_4AL_3B3A39147, Traes_3DS_96F7D8AB6, Traes_6BS_7F788E8F0, Traes_4DS_90C3E4FD6, Traes_1AL_49E0DCFBB

Regulon: Traes_2AS_6C2F49AE0 targets
